196024.108 (emmamglass/ProbioticsAndWomensHealth): Lysine degradation
Organism: Aeromonas dhakensis
6 reactions and 6 genes.
The model file names no subsystems; reactions are grouped by the subsystem or pathway that their identifiers have in BiGG, VMH, KEGG or MetaCyc, so a group may be only a fragment of its pathway.
The model names genes by KEGG entries, such as ahd:AI20_06305. These are probably homologs, not this organism's own genes.

1. Crotonyl-Coa Reductase (Nad+) (rxn23000_c), EC 1.3.1.44, 1.3.8.1
   NAD + Butyryl-CoA <-> NADH + Crotonyl-CoA + H+  (cytosol)
   Genes: ahd:AI20_06305 or ahd:AI20_19615

2. Lysine Decarboxylase (rxn20057_c), EC 4.1.1.18
   L-Lysine + H+ -> CO2 + Cadaverine  (cytosol)
   Genes: ahh:RY45_06390

3. glutarate-semialdehyde:NAD+ oxidoreductase (rxn01729_c), EC 1.2.1.20
   5-Oxopentanoate + H2O + NAD <-> Glutarate + NADH + 2 H+  (cytosol)
   Genes: adh:CK627_10795

4. 2,5-Diaminohexanoate:NAD+ oxidoreductase (deaminating) (rxn03204_c), EC 1.4.1.12
   2,5-Diaminohexanoate + H2O + NAD <-> 2-Amino-5-oxohexanoate + NADH + NH3 + H+  (cytosol)
   Genes: mdu:MDUV_00200

5. 2,5-Diaminohexanoate:NADP+ oxidoreductase (deaminating) (rxn03205_c), EC 1.4.1.12
   H2O + NADP + 2,5-Diaminohexanoate <-> NADPH + NH3 + H+ + 2-Amino-5-oxohexanoate  (cytosol)
   Genes: mdu:MDUV_00200

6. L-lysine 6-monooxygenase (NADPH) (rxn17089_c), EC 1.14.13.59
   NADPH + O2 + L-Lysine -> N6-Hydroxy-L-lysine + H2O + NADP  (cytosol)
   Genes: ahd:AI20_19900